A KEGG organism pathway
Organism: Paenibacillus vortex (Prokaryotes > Bacteria > Bacilli > Paenibacillus)
Genes are placed on KEGG's reference pathway by orthology. The organism may not use every step.

## Reactions
3-Oxopalmitoyl-CoA <=> Tetradecanoyl-CoA + Acetyl-CoA. Tetradecanoyl-CoA + Acetyl-CoA <=> CoA + 3-Oxopalmitoyl-CoA (R03991, EC 2.3.1.16). Catalysed by acetyl-CoA acyltransferase: PVOR_03525.
3-Oxotetradecanoyl-CoA <=> Lauroyl-CoA + Acetyl-CoA. Lauroyl-CoA + Acetyl-CoA <=> CoA + 3-Oxotetradecanoyl-CoA (R03858, EC 2.3.1.16). Catalysed by acetyl-CoA acyltransferase: PVOR_03525.
3-Oxododecanoyl-CoA <=> Decanoyl-CoA + Acetyl-CoA. Decanoyl-CoA + Acetyl-CoA <=> CoA + 3-Oxododecanoyl-CoA (R04742, EC 2.3.1.16). Catalysed by acetyl-CoA acyltransferase: PVOR_03525.
3-Oxodecanoyl-CoA <=> Octanoyl-CoA + Acetyl-CoA. Octanoyl-CoA + Acetyl-CoA <=> CoA + 3-Oxodecanoyl-CoA (R03778, EC 2.3.1.16). Catalysed by acetyl-CoA acyltransferase: PVOR_03525.
3-Oxooctanoyl-CoA <=> Hexanoyl-CoA + Acetyl-CoA. Hexanoyl-CoA + Acetyl-CoA <=> CoA + 3-Oxooctanoyl-CoA (R04747, EC 2.3.1.16). Catalysed by acetyl-CoA acyltransferase: PVOR_03525.
3-Oxohexanoyl-CoA <=> Butanoyl-CoA + Acetyl-CoA. Acetyl-CoA + Butanoyl-CoA <=> CoA + 3-Oxohexanoyl-CoA (R01177, EC 2.3.1.16, 2.3.1.9). Catalysed by acetyl-CoA C-acetyltransferase: PVOR_17794; acetyl-CoA acyltransferase: PVOR_03525.
Acetoacetyl-CoA <=> Acetyl-CoA. 2 Acetyl-CoA <=> CoA + Acetoacetyl-CoA (R00238, EC 2.3.1.16, 2.3.1.9). Catalysed by acetyl-CoA C-acetyltransferase: PVOR_17794; acetyl-CoA acyltransferase: PVOR_03525.
Hexadecanoic acid <=> Palmitoyl-CoA. ATP + Hexadecanoic acid + CoA <=> AMP + Palmitoyl-CoA + Diphosphate (R01280, EC 6.2.1.3). Catalysed by long-chain-fatty-acid---CoA ligase: PVOR_03540, PVOR_17169.
Primary alcohol <=> Aldehyde. Primary alcohol + NAD+ <=> Aldehyde + NADH + H+ (R00623, EC 1.1.1.1). Catalysed by S-(hydroxymethyl)glutathione dehydrogenase / alcohol dehydrogenase: PVOR_14994, PVOR_17009, PVOR_25783.
Aldehyde <=> Fatty acid. Aldehyde + NAD+ + H2O <=> Fatty acid + NADH + H+ (R00631, EC 1.2.1.3). Catalysed by aldehyde dehydrogenase (NAD+): PVOR_29349.

This pathway is Fatty acid degradation - Paenibacillus vortex.
KEGG pathway pvo00071
Class: Metabolism > Lipid metabolism

## Modules complete in this genome
beta-Oxidation, acyl-CoA synthesis (M00086)
